Fatty acid oxidation in Sphingomonas paucimobilis HER1398
Subsystem of AGORA2 Sphingomonas paucimobilis HER1398, a genome-scale metabolic model of Sphingomonas paucimobilis HER1398, version 2.01. It holds 8 reactions and 10 genes.

reaction | equation | compartment | EC | gene rule | PMID
ACACT2r: acetyl-CoA C-acyltransferase (butanoyl-CoA) (r) | Acetyl-CoA + Butanoyl-CoA ⇌ 3-Oxohexanoyl-CoA + CoA | cytosol | 2.3.1.16 | g.210585.CDS.804 or (g.210585.CDS.2700 or g.210585.CDS.804) | -
ACACT3r: acetyl-CoA C-acyltransferase (hexanoyl-CoA) (r) | Acetyl-CoA + Hexanoyl-CoA (n-C6:0CoA) ⇌ 3-Oxooctanoyl-CoA + CoA | cytosol | 2.3.1.16 | g.210585.CDS.804 | -
ACACT4r: acetyl-CoA C-acyltransferase (octanoyl-CoA) (r) | Acetyl-CoA + Octanoyl-CoA (n-C8:0CoA) ⇌ 3-Oxodecanoyl-CoA + CoA | cytosol | 2.3.1.16 | g.210585.CDS.804 | -
ACACT5r: acetyl-CoA C-acyltransferase (decanoyl-CoA) (r) | Acetyl-CoA + Decanoyl-CoA (n-C10:0CoA) ⇌ 3-Oxododecanoyl-CoA + CoA | cytosol | 2.3.1.16 | g.210585.CDS.804 | -
ACACT6r: acetyl-CoA C-acyltransferase (dodecanoyl-CoA) (r) | Acetyl-CoA + Dodecanoyl-CoA (n-C12:0CoA) ⇌ 3-Oxotetradecanoyl-CoA + CoA | cytosol | 2.3.1.16 | g.210585.CDS.804 | -
ACACT7r: acetyl-CoA C-acyltransferase (tetradecanoyl-CoA) (r) | Acetyl-CoA + Tetradecanoyl-CoA (n-C14:0CoA) ⇌ 3-oxopalmitoyl-CoA(4-) + CoA | cytosol | 2.3.1.16 | g.210585.CDS.804 | -
ACOATA: Acetyl Coenzyme A Acp Transacylase | acyl carrier protein + Acetyl-CoA ⇌ Acetyl-ACP + CoA | cytosol | 2.3.1.38 | (g.210585.CDS.3524 or g.210585.CDS.3677 or g.210585.CDS.3054) and (g.210585.CDS.615 or g.210585.CDS.1418 or g.210585.CDS.483 or g.210585.CDS.4285) | -
MCOATA: Malonyl Coenzyme A-Acp Transacylase | acyl carrier protein + Malonyl-CoA ⇌ CoA + Malonyl-[acyl-carrier protein] | cytosol | 2.3.1.85 | g.210585.CDS.361 | -